# Spliceosome - Pseudochaenichthys georgianus (South Georgia icefish)
KEGG pathway pgeo03040
Organism: Pseudochaenichthys georgianus (South Georgia icefish) (Eukaryotes > Animals > Fishes > other Teleostei)
Derived from the reference map by orthology, which does not show that the pathway is active here.
Class: Genetic Information Processing > Transcription

## Genes
- hspa1b (117448856): heat shock 70 kDa protein 1B [K03283]
- 117450714: heat shock 70 kDa protein 1 [K03283]
- hspa8b (117457911): heat shock protein family A (Hsp70) member 8b [K03283]
- hspa8 (117459080): heat shock cognate 71 kDa protein isoform X1 [K03283]
- hsc70 (117460458): heat shock cognate 71 kDa protein [K03283]
- ppie (117467686): peptidyl-prolyl isomerase E (cyclophilin E) [K09564; EC 5.2.1.8]
- ppih (117449641): peptidyl-prolyl isomerase H (cyclophilin H) [K09567; EC 5.2.1.8]
- prpf19 (117454147): pre-mRNA-processing factor 19 [K10599; EC 2.3.2.27]
- snrpd1 (117455196): small nuclear ribonucleoprotein D1 [K11087]
- snrpd3l (117456257): small nuclear ribonucleoprotein D3 [K11088]
- snrpa (117457194): U1 small nuclear ribonucleoprotein A [K11091]
- snrpa1 (117462693): U2 small nuclear ribonucleoprotein A' [K11092]
- snrnp70 (117444392): U1 small nuclear ribonucleoprotein 70kDa [K11093]
- snrpb2 (117450635): U2 small nuclear ribonucleoprotein B'' [K11094]
- snrpc (117446845): U1 small nuclear ribonucleoprotein C [K11095]
- snrpd2 (117457417): small nuclear ribonucleoprotein D2 [K11096]
- snrpe (117443151): small nuclear ribonucleoprotein E [K11097]
- snrpf (117439178): small nuclear ribonucleoprotein F [K11098]
- snrpg (117448135): small nuclear ribonucleoprotein G [K11099]
- sart1 (117448339): U4/U6.U5 tri-snRNP-associated protein 1 [K11984]
- lsm2 (117445143): U6 snRNA-associated Sm-like protein LSm2 [K12621]
- lsm3 (117446505): U6 snRNA-associated Sm-like protein LSm3 [K12622]
- lsm4 (117445399): U6 snRNA-associated Sm-like protein LSm4 [K12623]
- lsm5 (117466107): U6 snRNA-associated Sm-like protein LSm5 [K12624]
- lsm6 (117453824): U6 snRNA-associated Sm-like protein LSm6 [K12625]
- 117445637: U6 snRNA-associated Sm-like protein LSm7 [K12626]
- 117445729: U6 snRNA-associated Sm-like protein LSm7 [K12626]
- lsm8 (117442904): U6 snRNA-associated Sm-like protein LSm8 [K12627]
- ppil1 (117446543): peptidyl-prolyl cis-trans isomerase-like 1 [K12733; EC 5.2.1.8]
- 117449370: heterogeneous nuclear ribonucleoprotein A1/A3 [K12741]
- hnrnpa3 (117466670): heterogeneous nuclear ribonucleoprotein A1/A3 [K12741]
- ddx46 (117458892): ATP-dependent RNA helicase DDX46/PRP5 [K12811; EC 5.6.2.7]
- dhx16 (117460551): pre-mRNA-splicing factor ATP-dependent RNA helicase DHX16 [K12813; EC 5.6.2.6]
- dhx38 (117467794): pre-mRNA-splicing factor ATP-dependent RNA helicase DHX38/PRP16 [K12815; EC 5.6.2.6]
- cdc40 (117439860): pre-mRNA-processing factor 17 [K12816]
- prpf18 (117448230): pre-mRNA-splicing factor 18 [K12817]
- dhx8 (117464555): ATP-dependent RNA helicase DHX8/PRP22 [K12818; EC 5.6.2.6]
- 117464687: ATP-dependent RNA helicase DHX8/PRP22 [K12818; EC 5.6.2.6]
- slu7 (117453729): pre-mRNA-processing factor SLU7 [K12819]
- 117447272: pre-mRNA-splicing factor ATP-dependent RNA helicase DHX15/PRP43 [K12820; EC 5.6.2.6]
- dhx15 (117463557): pre-mRNA-splicing factor ATP-dependent RNA helicase DHX15/PRP43 [K12820; EC 5.6.2.6]
- prpf40a (117466746): pre-mRNA-processing factor 40 [K12821]
- rbm25b (117440373): RNA-binding protein 25 [K12822]
- 117442578: RNA-binding protein 25 [K12822]
- tcerg1b (117459049): transcription elongation regulator 1 [K12824]
- sf3a1 (117452547): splicing factor 3A subunit 1 [K12825]
- sf3a2 (117462192): splicing factor 3A subunit 2 [K12826]
- sf3a3 (117455070): splicing factor 3A subunit 3 [K12827]
- sf3b1 (117466749): splicing factor 3B subunit 1 isoform X1 [K12828]
- sf3b2 (117463800): splicing factor 3B subunit 2 [K12829]
- sf3b3 (117447869): splicing factor 3B subunit 3 [K12830]
- sf3b4 (117455122): splicing factor 3B subunit 4 [K12831]
- sf3b5 (117459807): splicing factor 3B subunit 5 [K12832]
- sf3b6 (117440380): pre-mRNA branch site protein p14 [K12833]
- phf5a (117465005): PHD finger-like domain-containing protein 5A [K12834]
- ddx42 (117451501): ATP-dependent RNA helicase DDX42 [K12835; EC 5.6.2.7]
- 117459352: splicing factor U2AF 35 kDa subunit [K12836]
- u2af1 (117466208): splicing factor U2AF 35 kDa subunit [K12836]
- u2af2a (117460441): U2 small nuclear RNA auxiliary factor 2a isoform X1 [K12837]
- puf60b (117465535): poly(U)-binding-splicing factor PUF60 [K12838]
- smndc1 (117459756): survival of motor neuron-related-splicing factor 30 [K12839]
- rbm17 (117439327): splicing factor 45 [K12840]
- cherp (117445718): calcium homeostasis endoplasmic reticulum protein [K12841]
- u2surp (117444257): U2-associated protein SR140 [K12842]
- 117458329: U2-associated protein SR140 [K12842]
- prpf3 (117460983): U4/U6 small nuclear ribonucleoprotein PRP3 [K12843]
- prpf31 (117460417): U4/U6 small nuclear ribonucleoprotein PRP31 [K12844]
- 117464854: NHP2-like protein 1 [K12845]
- usp39 (117452139): U4/U6.U5 tri-snRNP-associated protein 2 [K12847]
- prpf38a (117445540): pre-mRNA-splicing factor 38A [K12849]
- prpf38b (117462434): pre-mRNA-splicing factor 38B [K12850]
- eftud2 (117451304): 116 kDa U5 small nuclear ribonucleoprotein component [K12852]
- snrnp200 (117452973): pre-mRNA-splicing helicase BRR2 [K12854; EC 5.6.2.6]
- prpf6 (117449277): pre-mRNA-processing factor 6 [K12855]
- prpf8 (117456895): pre-mRNA-processing factor 8 [K12856]
- snrnp40 (117455163): Prp8 binding protein [K12857]
- ddx23 (117449028): ATP-dependent RNA helicase DDX23/PRP28 [K12858; EC 5.6.2.7]
- txnl4a (117454706): U5 snRNP protein, DIM1 family [K12859]
- bcas2 (117449502): pre-mRNA-splicing factor SPF27 [K12861]
- plrg1 (117448019): pleiotropic regulator 1 [K12862]
- cwc15 (117458692): protein CWC15 [K12863]
- ctnnbl1 (117449599): beta-catenin-like protein 1 [K12864]
- pqbp1 (117449347): polyglutamine-binding protein 1 [K12865]
- wbp11 (117442461): WW domain-binding protein 11 [K12866]
- xab2 (117450659): pre-mRNA-splicing factor SYF1 [K12867]
- syf2 (117467925): pre-mRNA-splicing factor SYF2 [K12868]
- crnkl1 (117440902): crooked neck-like protein 1 [K12869]
- ccdc12 (117461360): coiled-coil domain-containing protein 12 [K12871]
- rbm22 (117453887): pre-mRNA-splicing factor RBM22/SLT11 [K12872]
- bud31 (117451154): bud site selection protein 31 [K12873]
- aqr (117467638): intron-binding protein aquarius [K12874]
- acin1a (117462460): apoptotic chromatin condensation inducer in the nucleus [K12875]
- acin1b (117463624): apoptotic chromatin condensation inducer 1b isoform X1 [K12875]
- rbm8a (117461502): RNA-binding protein 8A isoform X2 [K12876]
- magoh (117445465): LOW QUALITY PROTEIN: protein mago nashi homolog [K12877]
- thoc1 (117462986): THO complex subunit 1 [K12878]
- thoc2 (117458156): THO complex subunit 2 isoform X1 [K12879]
- thoc3 (117453846): THO complex subunit 3 [K12880]
- alyref (117451281): THO complex subunit 4 [K12881]
- 117465842: THO complex subunit 4 [K12881]
- ncbp1 (117454298): nuclear cap-binding protein subunit 1 [K12882]
- ncbp2 (117445489): nuclear cap-binding protein subunit 2 [K12883]
- rbmx (117453728): heterogeneous nuclear ribonucleoprotein G [K12885]
- 117443821: heterogeneous nuclear ribonucleoprotein K [K12886]
- hnrnpk (117453090): heterogeneous nuclear ribonucleoprotein K [K12886]
- hnrnpm (117445325): heterogeneous nuclear ribonucleoprotein M [K12887]
- hnrnpub (117439543): heterogeneous nuclear ribonucleoprotein U [K12888]
- srsf1a (117457293): serine/arginine-rich splicing factor 1 [K12890]
- 117458337: serine/arginine-rich splicing factor 1 [K12890]
- srsf2b (117450975): serine/arginine-rich splicing factor 2/8 [K12891]
- srsf2a (117465136): serine/arginine-rich splicing factor 2/8 [K12891]
- srsf3a (117446648): serine/arginine-rich splicing factor 3 [K12892]
- srsf3b (117447258): serine/arginine-rich splicing factor 3 [K12892]
- srsf5b (117439762): serine/arginine-rich splicing factor 4/5/6 [K12893]
- 117449271: serine/arginine-rich splicing factor 4/5/6 [K12893]
- 117455261: serine/arginine-rich splicing factor 4/5/6 [K12893]
- srsf5a (117467292): serine/arginine-rich splicing factor 4/5/6 [K12893]
- srsf7a (117457210): serine/arginine-rich splicing factor 7 [K12896]
- tra2a (117455125): transformer-2 protein [K12897]
- tra2b (117466754): transformer-2 protein [K12897]
- 117455004: serine/arginine-rich splicing factor 10 [K12900]
- 117455005: serine/arginine-rich splicing factor 10 [K12900]
- srsf10a (117461319): serine/arginine-rich splicing factor 10 [K12900]
- eif4a3 (117440794): eukaryotic initiation factor 4A-III [K13025; EC 5.6.2.7]
- sf1 (117463506): splicing factor 1 [K13095]
- taf15 (117457199): RNA-binding protein FUS [K13098]
- gpkow (117449346): G patch domain and KOW motifs-containing protein [K13101]
- bud13 (117458608): pre-mRNA-splicing factor CWC26 [K13106]
- rbmx2 (117441133): RNA-binding motif protein, X-linked 2 [K13107]
- snip1 (117460337): smad nuclear-interacting protein 1 [K13108]
- thoc5 (117452395): THO complex subunit 5 homolog [K13174]
- 117450786: THO complex subunit 6 [K13175]
- 117451077: THO complex subunit 6 [K13175]
- thoc7 (117446696): THO complex subunit 7 homolog [K13176]
- 117440402: U2 spliceosomal RNA [K14277]
- 117441780: U2 spliceosomal RNA [K14277]
- 117444199: U2 spliceosomal RNA [K14277]
- 117460213: U2 spliceosomal RNA [K14277]
- 117464131: U2 spliceosomal RNA [K14277]
- 117465261: U2 spliceosomal RNA [K14277]
- 117465264: U2 spliceosomal RNA [K14277]
- 117440939: U5 spliceosomal RNA [K14279]
- 117441069: U5 spliceosomal RNA [K14279]
- 117441734: U5 spliceosomal RNA [K14279]
- 117444583: U5 spliceosomal RNA [K14279]
- 117444587: U5 spliceosomal RNA [K14279]
- 117450182: U5 spliceosomal RNA [K14279]
- 117450192: U5 spliceosomal RNA [K14279]
- 117465269: U5 spliceosomal RNA [K14279]
- 117465273: U5 spliceosomal RNA [K14279]
- 117465274: U5 spliceosomal RNA [K14279]
- casc3 (117450968): protein CASC3 [K14323]
- srsf9 (117456072): serine/arginine-rich splicing factor 9 [K21123]
- cwc25 (117452172): pre-mRNA-splicing factor CWC25 [K28450]
- yju2 (117467697): splicing factor YJU2 [K28527]
